Erythritol degradation in Oricola thermophila

Class: Carbohydrate metabolism. Proteins placed by automatic annotation (unreviewed entries).

Member: L-erythrulose-1-phosphate isomerase (EC 5.3.1.33). Genes: tpiA (HTY61_06440, A0A6N1VID2)
  L-erythrulose 1-phosphate = D-erythrulose 4-phosphate [RHEA:49588]
